CDP-diacylglycerol biosynthesis in Hymenobacter setariae

Class: Phospholipid metabolism. Proteins placed by automatic annotation (unreviewed entries).

Sub-pathway: CDP-diacylglycerol from sn-glycerol 3-phosphate
Step 3 of 3: phosphatidate cytidylyltransferase (EC 2.7.7.41). Genes: FNT36_11375 (A0A558BUB4)
  a 1,2-diacyl-sn-glycero-3-phosphate + CTP + H(+) = a CDP-1,2-diacyl-sn-glycerol + diphosphate [RHEA:16229]
